A KEGG organism pathway
Organism: Helianthus annuus (common sunflower) (Eukaryotes > Plants > Eudicots > Daisy family)
Derived from the reference map by orthology, which does not show that the pathway is active here.

Reactions
* Plastoquinol + Oxidized plastocyanin => Plastoquinone + Reduced plastocyanin. Plastoquinol + 2 Oxidized plastocyanin + 2 H+ <=> Plastoquinone + 2 Reduced plastocyanin + 4 H+ (R03817, EC 7.1.1.6). Catalysed by cytochrome b6-f complex iron-sulfur subunit: 110898900, 110912849, 110929744.
* Plastoquinone + H2O => Plastoquinol + Oxygen. 2 H2O + 2 Plastoquinone + 4 hn <=> Oxygen + 2 Plastoquinol (R09503, EC 1.10.3.9). Catalysed by photosystem II P680 reaction center D1 protein: 110870175, 110876270, psbA (4055636); photosystem II P680 reaction center D2 protein: 118484069, psbD (4055584).
* Reduced plastocyanin + Oxidized ferredoxin => Oxidized plastocyanin + Reduced ferredoxin. Reduced plastocyanin + Oxidized ferredoxin + hn <=> Oxidized plastocyanin + Reduced ferredoxin (R09542, EC 1.97.1.12). Catalysed by photosystem I P700 chlorophyll a apoprotein A1: 118484079, 118487210, psaA (4055592); photosystem I P700 chlorophyll a apoprotein A2: 118484080, psaB (4055591); photosystem I iron-sulfur center: psaC (4055626).

Other genes on the map
* 118485932: ATP synthase subunit a, chloroplastic-like [K02108]
* 118485933: ATP synthase subunit a, chloroplastic-like [K02108]
* atpI (4055576): ATP synthase CF0 A subunit [K02108]
* atp8 (18250969): ATPase subunit 8 [K02109]
* atpH (4055577): F-type H+-transporting ATPase subunit c [K02110]
* 118485865: LOW QUALITY PROTEIN: ATP synthase subunit alpha, chloroplastic-like [K02111; EC 7.1.2.2, 7.2.2.1]
* 118489741: ATP synthase subunit alpha, chloroplastic-like [K02111; EC 7.1.2.2, 7.2.2.1]
* 118491174: ATP synthase subunit alpha, chloroplastic [K02111; EC 7.1.2.2, 7.2.2.1]
* atpA (4055579): ATP synthase CF1 alpha subunit [K02111; EC 7.1.2.2, 7.2.2.1]
* 118484095: ATP synthase subunit beta, chloroplastic [K02112; EC 7.1.2.2, 7.2.2.1]
* atpB (4055708): ATP synthase CF1 beta subunit [K02112; EC 7.1.2.2, 7.2.2.1]
* 110942326: ATP synthase delta chain, chloroplastic-like [K02113]
* 118485864: F-type H+-transporting ATPase subunit epsilon [K02114]
* atpE (4055707): F-type H+-transporting ATPase subunit epsilon [K02114]
* 110910794: ATP synthase gamma chain, chloroplastic [K02115]
* 110919212: ATP synthase gamma chain, chloroplastic [K02115]
* petA (4055667): cytochrome f [K02634]
* petB (4055689): cytochrome b6 [K02635]
* petD (4055690): cytochrome b6-f complex subunit 4 [K02637]
* petG (4055673): cytochrome b6-f complex subunit 5 [K02640]
* 110908442: ferredoxin--NADP reductase, root-type isozyme, chloroplastic [K02641; EC 1.18.1.2]
* 110912106: ferredoxin--NADP reductase, leaf-type isozyme, chloroplastic [K02641; EC 1.18.1.2]
* 110915457: ferredoxin--NADP reductase, leaf-type isozyme, chloroplastic [K02641; EC 1.18.1.2]
* psaI (4055658): photosystem I subunit VIII [K02696]
* psaJ (4055676): photosystem I subunit IX [K02697]
* 110936478: photosystem I subunit PsaN [K02701]
* 110896250: photosystem II CP43 chlorophyll apoprotein [K02705]
* psbC (4055585): photosystem II CP43 chlorophyll apoprotein [K02705]
* psbE (4055671): photosystem II cytochrome b559 subunit alpha [K02707]
* psbF (4055670): photosystem II cytochrome b559 subunit beta [K02708]
* 110882219: photosystem II PsbH protein [K02709]
* psbH (4055688): photosystem II PsbH protein [K02709]
* psbI (4055643): photosystem II PsbI protein [K02710]
* psbJ (4055668): photosystem II PsbJ protein [K02711]
* psbK (4055642): photosystem II PsbK protein [K02712]
* psbL (4055669): photosystem II PsbL protein [K02713]
* psbM (4055647): photosystem II PsbM protein [K02714]
* psbT (4055661): photosystem II PsbT protein [K02718]
* psbZ (4055587): photosystem II PsbZ protein [K02724]
* petN (4055646): cytochrome b6-f complex subunit 8 [K03689]
* 110921836: photosystem II Psb27 protein [K08902]
* 110871505: photosystem II 13kDa protein [K08903]
* 110903778: cytochrome c6 [K08906]
* 110938274: photosystem I subunit PsaO [K14332]

Name of this pathway: Photosynthesis - Helianthus annuus (common sunflower)
KEGG pathway han00195
Class: Metabolism > Energy metabolism

Modules complete in this genome
* F-type ATPase, prokaryotes and chloroplasts (M00157)
* Photosystem II (M00161)
